prostanoid metabolic pathway
Rattus rattus, Rat Genome Database Pathway Ontology annotations

Those enzymatic reactions involved in the synthesis, utilization or degradation of prostanoids, a class of eicosanoids that contains the prostaglandins, the thromboxanes and prostacycline.

Identifier: PW:0001240
Parent terms: is a eicosanoid metabolic pathway
Child terms with annotated genes: prostaglandin metabolic pathway (8); thromboxane metabolic pathway (1); prostacyclin metabolic pathway (1); prostanoid biosynthetic pathway (12)
Evidence codes: ISO sequence orthology

Genes annotated directly (1):
- Hpgds (hematopoietic prostaglandin D synthase): ISO PMID:9323136

Further genes annotated to more specific terms (11):
Akr1a1 Akr1b1 Prxl2b Ptgds Ptges Ptges2 Ptges3 Ptgis Ptgs1 Ptgs2 Tbxas1
